PA2G4: predicted functional interactions
Reactome functional interaction network. Organism: Homo sapiens.

- PA2G4 has a predicted functional interaction (classifier score) with ABCE1 (0.92), ACTC1 (0.89), CTCF (0.88), DDRGK1 (0.90), DDX21 (0.92), DDX54 (0.91), DHX9 (0.91), DKC1 (0.90), EIF2A (0.90), HDAC2 (0.93), HNRNPK (0.90), HSPA1B (0.89), HSPA5 (0.89), HSPA8 (0.91), LYAR (0.95), MRTO4 (0.90), NELFB (0.94), NOLC1 (0.91), NOP2 (0.88), NOP56 (0.91), NOP58 (0.91), NPM1 (0.88), PHB1 (0.91), PRKCZ (0.89), PSPC1 (0.94), PWP1 (0.89), RACK1 (0.89), RPL10 (0.96), RPL11 (0.94), RPL13A (0.94), RPL14 (0.94), RPL23A (0.91), RPL26 (0.94), RPL27 (0.94), RPL35A (0.94), RPL38 (0.94), RPL5 (0.95), RPL7 (0.96), RPL7A (0.90), RPLP0 (0.91), RPS14 (0.89), RPS15 (0.89), RPS17 (0.89), RPS19 (0.89), RPS27 (0.89), RPS3 (0.89), RPS3A (0.89), RPS6 (0.94), RPS7 (0.89), RPS9 (0.90), SERBP1 (0.94), SUV39H1 (0.91), TRIM28 (0.92).